Thiamine diphosphate biosynthesis in Bartonella tribocorum CIP 105476

Class: Cofactor biosynthesis. Proteins placed by automatic annotation (unreviewed entries).

Sub-pathway: thiamine phosphate from 4-amino-2-methyl-5-diphosphomethylpyrimidine and 4-methyl-5-(2-phosphoethyl)-thiazole
Step 1 of 1: thiamine phosphate synthase (EC 2.5.1.3). Genes: thiE1 (BT_0762, A9IRG7)
  2-[(2R,5Z)-2-carboxy-4-methylthiazol-5(2H)-ylidene]ethyl phosphate + 4-amino-2-methyl-5-(diphosphooxymethyl)pyrimidine + 2 H(+) = thiamine phosphate + CO2 + diphosphate [RHEA:47844]
  4-methyl-5-(2-phosphooxyethyl)-thiazole + 4-amino-2-methyl-5-(diphosphooxymethyl)pyrimidine + H(+) = thiamine phosphate + diphosphate [RHEA:22328]
  2-(2-carboxy-4-methylthiazol-5-yl)ethyl phosphate + 4-amino-2-methyl-5-(diphosphooxymethyl)pyrimidine + 2 H(+) = thiamine phosphate + CO2 + diphosphate [RHEA:47848]

Not placed at a step:
Member: D-amino-acid oxidase (EC 1.4.3.3). Genes: thiO (BT_0765, A9IRH4)
  a D-alpha-amino acid + O2 + H2O = a 2-oxocarboxylate + H2O2 + NH4(+) [RHEA:21816]
Other members. Genes: thiD1 (BT_0761, A9IRG3), thiD2 (BT_2648, A9IZQ7)
